Small cell lung cancer - Myotis yumanensis (Yuma myotis)
KEGG pathway myum05222
Organism: Myotis yumanensis (Yuma myotis) (Eukaryotes > Animals > Mammals > Chiroptera)
Projected from a reference pathway through KEGG orthologs, so not all of it need apply to this organism.
Class: Human Diseases > Cancer: specific types

Interactions and regulation (reference wiring, genes placed by orthology)
- Retinoate/9-cis-Retinoic acid has lost its interaction with the complex of RXRA/RXRB/RXRG + RARB.
- BCL2 inhibits BAX.
- TP53 has lost its interaction with CDKN1A, GADD45G/GADD45A/GADD45B, BAX, BAK1, DDB2 and POLK.
- 138995397 [CYC]/139022150 [CYC] has lost its interaction with CASP9.
- CASP9 has lost its interaction with CASP3.
- APAF1 has lost its interaction with CASP9.
- E2F1/E2F2/E2F3 dissociates from RB1.
- The complex of MAX + MYC induces expression of the complex of CDK4/CDK6 + CCND1 and CKS1B/CKS2.
- The complex of MAX + MYC inhibits ZBTB17.
- ZBTB17 induces expression of 139021299 [CDKN2B].
- 139021299 [CDKN2B] inhibits the complex of CDK4/CDK6 + CCND1.
- The complex of CDK4/CDK6 + CCND1 phosphorylates RB1.
- CKS1B/CKS2 activates SKP2.
- SKP2 inhibits CDKN1B.
- CDKN1B inhibits the complex of CCNE2/CCNE1 + CDK2.
- The complex of CCNE2/CCNE1 + CDK2 phosphorylates RB1.
- LAMC1 group (LAMC1, LAMB1, LAMA2, LAMA1, FN1, COL4A2, COL4A1, COL4A3, COL4A4, LAMA5, LAMA3, LAMA4, LAMB2, LAMB3, LAMB4, LAMC2, LAMC3, 138992582 [LAMB2]) activates the complex of ITGB1 + ITGA2B group (ITGA2B, ITGA2, ITGA3, ITGA6, ITGAV).
- The complex of ITGB1 + ITGA2B group activates PTK2.
- PTK2 activates PIK3CD group (PIK3CD, PIK3CA, PIK3CB, PIK3R3, PIK3R1, PIK3R2).
- PIK3CD group is linked to AKT2/AKT3/AKT1 via Phosphatidylinositol-3,4,5-trisphosphate.
- AKT2/AKT3/AKT1 activates CHUK/IKBKB by phosphorylation.
- CHUK/IKBKB phosphorylates NFKBIA.
- NFKBIA dissociates from NFKB1/RELA.
- NFKB1/RELA induces expression of CCND1, BIRC2/139017453 [BIRC2_3], BCL2L1, TRAF1 group (TRAF1, TRAF2, TRAF3, TRAF6, TRAF4, TRAF5), PTGS2/138995529 [PTGS2] and NOS2.
- PTEN has lost its interaction with Phosphatidylinositol-3,4,5-trisphosphate.

Genes
- PIK3CD (139002846): (RefSeq) phosphatidylinositol 4,5-bisphosphate 3-kinase catalytic subunit delta isoform isoform X1 [K00922; EC 2.7.1.153]
- PIK3CA (139004081): (RefSeq) phosphatidylinositol 4,5-bisphosphate 3-kinase catalytic subunit alpha isoform [K00922; EC 2.7.1.153]
- PIK3CB (139022390): (RefSeq) phosphatidylinositol 4,5-bisphosphate 3-kinase catalytic subunit beta isoform isoform X1 [K00922; EC 2.7.1.153]
- PTEN (139021913): phosphatidylinositol-3,4,5-trisphosphate 3-phosphatase and dual-specificity protein phosphatase PTEN [K01110; EC 3.1.3.16, 3.1.3.48, 3.1.3.67]
- FHIT (138992727): bis(5'-adenosyl)-triphosphatase [K01522; EC 3.6.1.29]
- 139005997: bis(5'-adenosyl)-triphosphatase [K01522; EC 3.6.1.29]
- APAF1 (139007440): apoptotic protease-activating factor [K02084]
- CDK4 (139006971): cyclin-dependent kinase 4 [K02089; EC 2.7.11.22]
- CDK6 (139016347): cyclin-dependent kinase 6 [K02091; EC 2.7.11.22]
- BAX (138999802): apoptosis regulator BAX [K02159]
- BCL2 (139013922): apoptosis regulator Bcl-2 [K02161]
- CASP3 (139005903): caspase 3 [K02187; EC 3.4.22.56]
- CDK2 (139007048): cyclin-dependent kinase 2 [K02206; EC 2.7.11.22]
- CKS1B (138995567): cyclin-dependent kinase regulatory subunit CKS1 [K02219]
- CKS2 (138998799): cyclin-dependent kinase regulatory subunit CKS1 [K02219]
- NFKB1 (138992969): nuclear factor NF-kappa-B p105 subunit [K02580]
- PIK3R3 (139003233): (RefSeq) phosphatidylinositol 3-kinase regulatory subunit gamma [K02649]
- PIK3R1 (139008634): (RefSeq) phosphatidylinositol 3-kinase regulatory subunit alpha isoform X1 [K02649]
- PIK3R2 (139011132): (RefSeq) phosphatidylinositol 3-kinase regulatory subunit beta [K02649]
- TRAF1 (139020824): TNF receptor-associated factor 1 [K03172]
- TRAF2 (139020579): TNF receptor-associated factor 2 [K03173; EC 2.3.2.27]
- TRAF3 (139008223): TNF receptor-associated factor 3 [K03174]
- TRAF6 (139018874): (RefSeq) TNF receptor-associated factor 6 [K03175; EC 2.3.2.27]
- POLK (139008682): DNA polymerase kappa [K03511; EC 2.7.7.7]
- SKP2 (139008521): F-box and leucine-rich repeat protein 1 (S-phase kinase-associated protein 2) [K03875]
- MYC (138993188): Myc proto-oncogene protein [K04377]
- CASP9 (139002900): caspase 9 [K04399; EC 3.4.22.62]
- GADD45G (138998795): growth arrest and DNA-damage-inducible protein [K04402]
- GADD45A (139003456): growth arrest and DNA-damage-inducible protein [K04402]
- GADD45B (139009762): growth arrest and DNA-damage-inducible protein [K04402]
- TP53 (138994016): tumor protein p53 [K04451]
- MAX (139012390): Max protein [K04453]
- AKT2 (138997067): RAC serine/threonine-protein kinase [K04456; EC 2.7.11.1]
- AKT3 (138999269): RAC serine/threonine-protein kinase [K04456; EC 2.7.11.1]
- AKT1 (139008629): RAC serine/threonine-protein kinase [K04456; EC 2.7.11.1]
- CHUK (139021820): inhibitor of nuclear factor kappa-B kinase subunit alpha [K04467; EC 2.7.11.10]
- CCND1 (139018840): G1/S-specific cyclin-D1 [K04503]
- BCL2L1 (139013791): Bcl-2-like 1 (apoptosis regulator Bcl-X) [K04570]
- 139021299: cyclin-dependent kinase inhibitor 2B [K04685]
- NFKBIA (139018949): (RefSeq) NF-kappa-B inhibitor alpha [K04734]
- RELA (139018756): transcription factor p65 [K04735]
- LAMC1 (138996204): laminin, gamma 1 [K05635]
- LAMB1 (139016520): laminin, beta 1 [K05636]
- LAMA2 (139012162): laminin, alpha 1/2 [K05637]
- LAMA1 (139014008): laminin, alpha 1/2 [K05637]
- FN1 (139014989): (RefSeq) fibronectin isoform X1 [K05717]
- ITGB1 (139019888): (RefSeq) integrin beta-1 [K05719]
- PTK2 (138993289): focal adhesion kinase 1 [K05725; EC 2.7.10.2]
- COL4A2 (139006076): (RefSeq) collagen alpha-2(IV) chain [K06237]
- COL4A1 (139006077): (RefSeq) collagen alpha-1(IV) chain [K06237]
- COL4A3 (139015067): (RefSeq) collagen alpha-3(IV) chain isoform X1 [K06237]
- COL4A4 (139015068): (RefSeq) collagen alpha-4(IV) chain [K06237]
- LAMA5 (139013572): laminin, alpha 3/5 [K06240]
- LAMA3 (139014256): laminin, alpha 3/5 [K06240]
- LAMA4 (139012245): laminin, alpha 4 [K06241]
- LAMB2 (138992452): laminin, beta 2 [K06243]
- 138992582: laminin, beta 2 [K06243]
- LAMB3 (138996076): laminin, beta 3 [K06244]
- LAMB4 (139016521): laminin, beta 4 [K06245]
- LAMC2 (138996089): laminin, gamma 2 [K06246]
- LAMC3 (139020681): laminin, gamma 3 [K06247]
- ITGA2B (138995118): integrin alpha-IIb isoform X1 [K06476]
- ITGA2 (139008478): integrin alpha-2 [K06481]
- ITGA3 (138994774): integrin alpha-3 [K06482]
- ITGA6 (139015231): integrin alpha-6 isoform X1 [K06485]
- ITGAV (139014844): (RefSeq) integrin alpha-V [K06487]
- RB1 (139006626): retinoblastoma-associated protein [K06618]
- E2F3 (139003592): transcription factor E2F3 [K06620]
- CDKN1B (139007327): cyclin-dependent kinase inhibitor 1B [K06624]
- CDKN1A (139012562): cyclin-dependent kinase inhibitor 1A [K06625]
- CCNE2 (138993126): G1/S-specific cyclin-E1 [K06626]
- CCNE1 (138996706): G1/S-specific cyclin-E1 [K06626]
- IKBKB (139006025): inhibitor of nuclear factor kappa-B kinase subunit beta [K07209; EC 2.7.11.10]
- RXRA (139020639): retinoid X receptor alpha [K08524]
- RXRB (139012631): retinoid X receptor beta [K08525]
- RXRG (138995417): retinoid X receptor gamma [K08526]
- RARB (139022311): retinoic acid receptor beta [K08528]
- 138995397: cytochrome c-like [K08738]
- 139022150: cytochrome c-like [K08738]
- E2F2 (139002986): transcription factor E2F2 [K09389]
- TRAF4 (138993726): TNF receptor-associated factor 4 [K09848]
- TRAF5 (138995870): TNF receptor-associated factor 5 [K09849]
- DDB2 (139018926): DNA damage-binding protein 2 [K10140]
- ZBTB17 (139002910): zinc finger and BTB domain-containing protein 17 [K10500]
- 138995529: prostaglandin-endoperoxide synthase 2 [K11987; EC 1.14.99.1]
- PTGS2 (138996444): prostaglandin-endoperoxide synthase 2 [K11987; EC 1.14.99.1]
- NOS2 (138993670): nitric-oxide synthase, inducible [K13241; EC 1.14.13.39]
- BAK1 (139013263): Bcl-2 homologous antagonist/killer [K14021]
- BIRC2 (139017452): baculoviral IAP repeat-containing protein 2/3 [K16060]
- 139017453: baculoviral IAP repeat-containing protein 2/3 [K16060]
- E2F1 (139013817): transcription factor E2F1 [K17454]
